# Mfap1a
Organism: Rattus norvegicus (translated from human by orthology)
Identifier: D4ACM9

Regulation collected from pathway and interaction resources:
- Signalling regulators without a cited paper, each acts on Mfap1a: A6KPK3 [PhosphoSite]
- E2f4 induces transcription of Mfap1a [DoRothEA-A, HTRI, HTRIdb, PAZAR, DoRothEA confidence A; PMID 11799066, 17531812]
- A0A0G2JSI8 regulates transcription of Mfap1a [HTRIdb; PMID 20610535]
- Myc (Myc proto-oncogene protein) induces transcription of Mfap1a [DoRothEA-A, HTRI, HTRIdb, RegNetwork, TRED, DoRothEA confidence A; PMID 12747840]
- Phosphorylation at Ser116 by A6KPK3 [PhosphoSite]
- Binding partners, no direction known: A6K0D2 [HuRI, IntAct; PMID 25416956, 31515488, 32296183]; Bend7 [HuRI, IntAct; PMID 25416956, 32296183]; Cep55 [HuRI, IntAct; PMID 25416956, 32296183]; Cep70 [HuRI, IntAct; PMID 25416956, 32296183]; Fxr2 [HuRI, IntAct; PMID 25416956, 32296183]; Hmbox1 [HuRI, IntAct; PMID 25416956, 32296183]; Katnbl1 [HuRI, IntAct; PMID 25416956, 30886144, 32296183]; Ldoc1 [HuRI, IntAct; PMID 25416956, 32296183]; Mad1l1 [HuRI, IntAct; PMID 25416956, 32296183]; Mid2 [HuRI, IntAct; PMID 25416956, 32296183]; Prpf38a [HINT, IntAct; PMID 27773687, 28781166, 30315277, 33243851, 33961781, 38658629, 38778104, 28514442]; Snip1 [HuRI, IntAct; PMID 22365833, 32296183]; Tle5 [HuRI, InnateDB; PMID 25416956]; Trim54 [HuRI, IntAct; PMID 25416956, 32296183]; Vps52 [HuRI, IntAct; PMID 25416956, 32296183]; Ywhag [DOMINO, HINT, HPRD, SPIKE; PMID 15324660, 17353931, 17145710]